Organism: Cucumis sativus
Source: MapMan bin assignment (MapMan store resource 536)

Genes assigned to this bin (1):
- csav3_4g005740

MapMan bin: Carbohydrate metabolism > nucleotide sugar biosynthesis > GDP-L-fucose biosynthesis > de novo biosynthesis > GDP-D-mannose 4,6-dehydratase (MUR1)
Identifier: 3.13.2.1.1
Parent bin: Carbohydrate metabolism > nucleotide sugar biosynthesis > GDP-L-fucose biosynthesis > de novo biosynthesis
